# Cytoskeleton organisation > nuclear dynamics > nuclear envelope to cytoskeleton bridging > actin cytoskeleton connecting factor (SINE)

Organism: Lonicera japonica
Source: MapMan bin assignment (PLAZA 5.0)

Genes assigned to this bin (2):
- Lj2A357T88
- Lj1A1137T83

Identifier: 20.4.1.1
Parent bin: Cytoskeleton organisation > nuclear dynamics > nuclear envelope to cytoskeleton bridging
